Organism: Beta vulgaris subsp. vulgaris
Source: MapMan bin assignment (MapMan store resource 534)

Genes assigned to this bin (1):
- bv_004630_emyw

MapMan bin: Vesicle trafficking > retrograde trafficking > Retromer-mediated protein recycling > Retromer complex > component VPS29
Identifier: 22.2.4.1.2
Parent bin: Vesicle trafficking > retrograde trafficking > Retromer-mediated protein recycling > Retromer complex
